(R)-pantothenate biosynthesis in Ventosimonas gracilis

Class: Cofactor biosynthesis. Proteins placed by automatic annotation (unreviewed entries).

Sub-pathway: (R)-pantoate from 3-methyl-2-oxobutanoate
Step 1 of 2: 3-methyl-2-oxobutanoate hydroxymethyltransferase (EC 2.1.2.11). Genes: panB (AXE65_07745, A0A139SHS1)
  (6R)-5,10-methylene-5,6,7,8-tetrahydrofolate + 3-methyl-2-oxobutanoate + H2O = 2-dehydropantoate + (6S)-5,6,7,8-tetrahydrofolate [RHEA:11824]
Step 2 of 2: 2-dehydropantoate 2-reductase (EC 1.1.1.169). Genes: AXE65_03795 (A0A139SRP0)
  (R)-pantoate + NADP(+) = 2-dehydropantoate + NADPH + H(+) [RHEA:16233]

Sub-pathway: (R)-pantothenate from (R)-pantoate and beta-alanine
Step 1 of 1: pantoate--beta-alanine ligase (AMP-forming) (EC 6.3.2.1). Genes: panC (AXE65_07750, A0A139SHR9)
  (R)-pantoate + beta-alanine + ATP = (R)-pantothenate + AMP + diphosphate + H(+) [RHEA:10912]
